Target: Aard
Organism: Rattus norvegicus (translated from human by orthology)
Evidence: text mining, prediction, high-throughput screens or automatic expansion of pathway diagrams; not curated as such by hand
Identifier: Q91ZF7
Protein name: Alanine- and arginine-rich domain-containing protein

Text-mined or predicted regulation:
1. Transcription factors without a cited paper, each regulates transcription of Aard: A0A8I5ZMQ8, Foxa1, Gata3 [PAZAR, DoRothEA confidence D]